TBC1D28
Organism: Homo sapiens
Evidence: text mining, prediction, high-throughput screens or automatic expansion of pathway diagrams; not curated as such by hand
Identifier: Q2M2D7
Protein name: TBC1 domain family member 28

Text-mined or predicted regulation:
Transcription factors without a cited paper, each regulates transcription of TBC1D28: CTCF, FOXA1, FOXP1 [PAZAR, DoRothEA confidence D]; ZNF274 [ReMap, DoRothEA confidence D]